Pathway: Arginine biosynthesis - Oceanispirochaeta crateris
KEGG pathway ock00220
Organism: Oceanispirochaeta crateris (Prokaryotes > Bacteria > Spirochaetota > Oceanispirochaeta)
Projected from a reference pathway through KEGG orthologs, so not all of it need apply to this organism.
Class: Metabolism > Amino acid metabolism

[Ornithine biosynthesis, glutamate => ornithine (module M00028, complete in this genome)]
Step 1: L-Glutamate => N-Acetyl-L-glutamate. Reaction R00259. No gene is listed for this step.
Step 2: N-Acetyl-L-glutamate => N-Acetyl-L-glutamate 5-phosphate. ATP + N-Acetyl-L-glutamate <=> ADP + N-Acetyl-L-glutamate 5-phosphate (R02649, EC 2.7.2.8). Catalysed by acetylglutamate kinase: argB (EXM22_05205).
Step 3: N-Acetyl-L-glutamate 5-phosphate => N-Acetyl-L-glutamate 5-semialdehyde. N-Acetyl-L-glutamate 5-semialdehyde + Orthophosphate + NADP+ <=> N-Acetyl-L-glutamate 5-phosphate + NADPH + H+ (R03443, EC 1.2.1.38). Catalysed by N-acetyl-gamma-glutamyl-phosphate reductase: argC (EXM22_05210).
Step 4: N-Acetyl-L-glutamate 5-semialdehyde => N-Acetylornithine. N-Acetylornithine + 2-Oxoglutarate <=> N-Acetyl-L-glutamate 5-semialdehyde + L-Glutamate (R02283, EC 2.6.1.11). Catalysed by acetylornithine aminotransferase: EXM22_05200.
Step 5: N-Acetylornithine => L-Ornithine. N-Acetylornithine + H2O <=> Acetate + L-Ornithine (R00669, EC 3.5.1.16). Catalysed by acetylornithine deacetylase: argE (EXM22_14735).

[Arginine biosynthesis, ornithine => arginine (module M00844, complete in this genome)]
Step 1: Carbamoyl phosphate + L-Ornithine => L-Citrulline. Carbamoyl phosphate + L-Ornithine <=> Orthophosphate + L-Citrulline (R01398, EC 2.1.3.3). Catalysed by ornithine carbamoyltransferase: argF (EXM22_02275).
Step 2: L-Citrulline + L-Aspartate => N-(L-Arginino)succinate. ATP + L-Citrulline + L-Aspartate <=> AMP + Diphosphate + N-(L-Arginino)succinate (R01954, EC 6.3.4.5). Catalysed by argininosuccinate synthase: EXM22_05195.
Step 3: N-(L-Arginino)succinate => L-Arginine + Fumarate. N-(L-Arginino)succinate <=> Fumarate + L-Arginine (R01086, EC 4.3.2.1). Catalysed by argininosuccinate lyase: argH (EXM22_11535).

[Ornithine-ammonia cycle (module M00978, partly present)]
Step 1: Ammonia => L-Glutamine. ATP + L-Glutamate + Ammonia <=> ADP + Orthophosphate + L-Glutamine (R00253, EC 6.3.1.2). Catalysed by glutamine synthetase: EXM22_17880.
Step 2: L-Glutamine => Carbamoyl phosphate. 2 ATP + L-Glutamine + HCO3- + H2O <=> 2 ADP + Orthophosphate + L-Glutamate + Carbamoyl phosphate (R00575, EC 6.3.5.5). Catalysed by carbamoyl-phosphate synthase large subunit: carB (EXM22_07130); carbamoyl-phosphate synthase small subunit: carA (EXM22_07135).
Step 3: Carbamoyl phosphate => L-Citrulline. Reaction R01398 (argF), as in step 1 of module M00844.
Step 4: L-Citrulline => N-(L-Arginino)succinate. Reaction R01954 (EXM22_05195), as in step 2 of module M00844.
Step 5: N-(L-Arginino)succinate => L-Arginine. Reaction R01086 (argH), as in step 3 of module M00844.
Step 6: L-Arginine => CO2 + Ammonia. Reaction R13308. No gene is listed for this step.

[Further reactions]
- N-Acetyl-L-citrulline => L-Citrulline. N-Acetyl-L-citrulline + H2O <=> Acetate + L-Citrulline (R09107, EC 3.5.1.16). Catalysed by acetylornithine deacetylase: argE.
- L-Glutamate <=> Ammonia. L-Glutamate + NAD+ + H2O <=> 2-Oxoglutarate + Ammonia + NADH + H+ (R00243, EC 1.4.1.3). Catalysed by glutamate dehydrogenase (NAD(P)+): EXM22_16590.
- Ammonia <=> Carbamoyl phosphate. ATP + Ammonia + HCO3- <=> ADP + Carbamoyl phosphate + H2O (R00150, EC 2.7.2.2). Catalysed by carbamate kinase: arcC (EXM22_08315).
- L-Glutamate <=> Ammonia. L-Glutamate + NADP+ + H2O <=> 2-Oxoglutarate + Ammonia + NADPH + H+ (R00248, EC 1.4.1.3, 1.4.1.4). Catalysed by glutamate dehydrogenase (NAD(P)+): EXM22_16590; glutamate dehydrogenase (NADP+): EXM22_08565.
- L-Glutamine => Ammonia. L-Glutamine + H2O <=> L-Glutamate + Ammonia (R00256, EC 6.3.5.5). Catalysed by carbamoyl-phosphate synthase large subunit: carB; carbamoyl-phosphate synthase small subunit: carA.
- 2-Oxoglutarate => L-Glutamate. L-Alanine + 2-Oxoglutarate <=> Pyruvate + L-Glutamate (R00258, EC 2.6.1.2). Catalysed by alanine-synthesizing transaminase: EXM22_03840.
- 2-Oxoglutarate => L-Glutamate. L-Aspartate + 2-Oxoglutarate <=> Oxaloacetate + L-Glutamate (R00355, EC 2.6.1.1). Catalysed by aspartate aminotransferase: EXM22_17655.

[Modules complete in this genome]
- Ornithine biosynthesis, glutamate => ornithine (M00028)
- Arginine biosynthesis, ornithine => arginine (M00844)
